One subsystem of EMBL GEMs Citromicrobium bathyomarinum JL354, a genome-scale metabolic model of Citromicrobium bathyomarinum JL354: 5 reactions and 4 genes.
The model file names no subsystems; reactions are grouped by the subsystem or pathway that their identifiers have in BiGG, VMH, KEGG or MetaCyc, so a group may be only a fragment of its pathway.

reaction | equation | compartment | EC | gene rule | PMID
Methylglyoxal synthase | Dihydroxyacetone phosphate → Methylglyoxal + Phosphate | cytosol | 4.2.3.3 | none (spontaneous) | -
Aldose reductase (methylglyoxal) | H+ + Methylglyoxal + Nicotinamide adenine dinucleotide phosphate - reduced → Acetol + Nicotinamide adenine dinucleotide phosphate | cytosol | 1.1.1.- | MMEL_RS0107850 [WP_010236827_1] or MMEL_RS0112660 [WP_010238770_1] | -
D-Lactaldehyde:NAD+ 1-oxidoreductase | H+ + Methylglyoxal + Nicotinamide adenine dinucleotide - reduced → D-Lactaldehyde + Nicotinamide adenine dinucleotide | cytosol | 1.1.1.79 | - | -
Lactoylglutathione lyase | Reduced glutathione + Methylglyoxal → (R)-S-Lactoylglutathione | cytosol | 4.4.1.5 | MMEL_RS0101780 [WP_010234070_1] | -
Hydroxyacylglutathione hydrolase | H2O + (R)-S-Lactoylglutathione → Reduced glutathione + H+ + D-Lactate | cytosol | 3.1.2.6 | MMEL_RS0115985 [WP_010240225_1] | -

Subsystem: Methylglyoxal Metabolism